alpha-Linolenic acid metabolism - Diprion similis
KEGG pathway dsm00592
Organism: Diprion similis (Eukaryotes > Animals > Insects > Hymenoptera)
The steps and any description are KEGG's general ones. This genome's genes are matched to them by orthology.
Class: Metabolism > Lipid metabolism

Reactions:
- OPC8-CoA => trans-2-Enoyl-OPC8-CoA. OPC8-CoA + FAD <=> trans-2-Enoyl-OPC8-CoA + FADH2 (R07888, EC 1.3.3.6). Catalysed by acyl-CoA oxidase: ACOX1 (124409090), Acox3 (124410552).
- OPC6-CoA => trans-2-Enoyl-OPC6-CoA. OPC6-CoA + FAD <=> trans-2-Enoyl-OPC6-CoA + FADH2 (R07892, EC 1.3.3.6). Catalysed by acyl-CoA oxidase: ACOX1, Acox3.
- OPC4-CoA => trans-2-Enoyl-OPC4-CoA. OPC4-CoA + FAD <=> trans-2-Enoyl-OPC4-CoA + FADH2 (R07896, EC 1.3.3.6). Catalysed by acyl-CoA oxidase: ACOX1, Acox3.
- Phosphatidylcholine => (9Z,12Z,15Z)-Octadecatrienoic acid. Phosphatidylcholine + H2O <=> 1-Acyl-sn-glycero-3-phosphocholine + (9Z,12Z,15Z)-Octadecatrienoic acid (R07859, EC 3.1.1.4). Catalysed by secretory phospholipase A2: 124406835, 124408117, GXIVsPLA2 (124415847), 124416432; calcium-independent phospholipase A2: 124411691, iPLA2-VIA (124411692).
